Organism: Marinicauda pacifica. Proteins placed by automatic annotation (unreviewed entries).

Sub-pathway: L-homoserine from L-aspartate
Step 1 of 3: aspartate kinase (EC 2.7.2.4). Genes: E5162_10150 (A0A4S2H9B2)
  L-aspartate + ATP = 4-phospho-L-aspartate + ADP [RHEA:23776]
Step 2 of 3: aspartate-semialdehyde dehydrogenase (EC 1.2.1.11). Genes: asd (E5162_11985, A0A4V3RZ00)
  L-aspartate 4-semialdehyde + phosphate + NADP(+) = 4-phospho-L-aspartate + NADPH + H(+) [RHEA:24284]

Sub-pathway: L-methionine from L-homocysteine (MetH route)
Step 1 of 1: methionine synthase (EC 2.1.1.13). Genes: metH (E5162_13545, A0A4S2H8M2)
  (6S)-5-methyl-5,6,7,8-tetrahydrofolate + L-homocysteine = (6S)-5,6,7,8-tetrahydrofolate + L-methionine [RHEA:11172]

Not placed at a step:
Other members. Genes: E5162_07285 (A0A4S2HAB9), E5162_07840 (A0A4S2HAL5), E5162_07305 (A0A4V3RZ49)

Pathway: L-methionine biosynthesis via de novo pathway (amino-acid biosynthesis) in Marinicauda pacifica.
